Target: GPR137
Organism: Homo sapiens
Evidence: text mining, prediction, high-throughput screens or automatic expansion of pathway diagrams; not curated as such by hand
Identifier: Q96N19
Protein name: Integral membrane protein GPR137

Text-mined or predicted regulation:
Transcription factors without a cited paper, each regulates transcription of GPR137: ARID2, CEBPD, CXXC4, E2F1, ELF1, ELK1, ELK4, ERG, ETV1, ETV4, FOXP2, GABPA, HBP1, HMGN3, IRF2, IRF9, MNT, MXI1, NFKB1, NFYA, NR2C2, NRF1, RARA, RELB, SIX5, SOX9, SREBF2, TBP, TFAP2A, VDR, ZBTB11, ZBTB33, ZFX, ZHX1, ZHX2, ZNF143, ZNF207 [ReMap, DoRothEA confidence D]; CTCF, EGR1, ESR1, FOS, FOXP1, GATA3, HNF4A, TFAP2C [PAZAR, DoRothEA confidence D]; DEAF1, MAZ, RFX1 [ARACNe-GTEx, ReMap, DoRothEA confidence C]; E2F4, ETS1 [PAZAR, ReMap, DoRothEA confidence B]; GATA2 [HOCOMOCO, JASPAR, PAZAR, DoRothEA confidence C]; KLF1, KLF5, SP4 [HOCOMOCO, ReMap, DoRothEA confidence C]